L-lysine degradation via saccharopine pathway in Flavobacterium johnsoniae

Class: Amino-acid degradation. Proteins placed by automatic annotation (unreviewed entries).

Sub-pathway: glutaryl-CoA from L-lysine
Step 6 of 6: dihydrolipoyllysine-residue succinyltransferase (EC 2.3.1.61). Genes: BKM63_07220 (A0A1J7CAC7)
  N(6)-[(R)-dihydrolipoyl]-L-lysyl-[protein] + succinyl-CoA = N(6)-[(R)-S(8)-succinyldihydrolipoyl]-L-lysyl-[protein] + CoA [RHEA:15213]
